Organism: Mus musculus
Source: Rat Genome Database disease ontology annotations
Evidence codes: ISO sequence orthology

Genes annotated directly (2):
- Krt83 (keratin 83): ISO from ClinVar PMID:25741868
- Krt86 (keratin 86): ISO from OMIM; ISO from ClinVar PMID:10469314

Disease: monilethrix 1
A hair disease that is characterized by beading of the hair shaft caused by periodic constrictions and that has material basis in heterozygous mutation in the hair cortex keratin gene KRT86 on chromosome 12q13.
Identifier: DOID:0061145
Synonyms: MNLIX1
Parent terms: is a monilethrix
